Pathway: Caprolactam degradation - Rhizobium lusitanum
KEGG pathway rls00930
Organism: Rhizobium lusitanum (Prokaryotes > Bacteria > Alphaproteobacteria > Rhizobium)
Genes are placed on KEGG's reference pathway by orthology. The organism may not use every step.
Class: Metabolism > Xenobiotics biodegradation and metabolism

[Reactions]
  epsilon-Caprolactone => 6-Hydroxyhexanoic acid. epsilon-Caprolactone + H2O <=> 6-Hydroxyhexanoic acid (R03751, EC 3.1.1.17). Catalysed by gluconolactonase: HB780_04670, HB780_09195, HB780_28840.
  5-Carboxy-2-pentenoyl-CoA => (3S)-3-Hydroxyadipyl-CoA. 5-Carboxy-2-pentenoyl-CoA + H2O <=> (3S)-3-Hydroxyadipyl-CoA (R06942, EC 4.2.1.17). Catalysed by enoyl-CoA hydratase: HB780_27945; 3-hydroxyacyl-CoA dehydrogenase / enoyl-CoA hydratase / 3-hydroxybutyryl-CoA epimerase: HB780_28760.
  (3S)-3-Hydroxyadipyl-CoA => 3-Oxoadipyl-CoA. (3S)-3-Hydroxyadipyl-CoA + NAD+ <=> 3-Oxoadipyl-CoA + NADH + H+ (R06941, EC 1.1.1.35). Catalysed by 3-hydroxyacyl-CoA dehydrogenase / enoyl-CoA hydratase / 3-hydroxybutyryl-CoA epimerase: HB780_28760.
  Cyclohexyl isocyanide => N-Cyclohexylformamide. N-Cyclohexylformamide <=> Cyclohexyl isocyanide + H2O (R05771, EC 4.2.1.103). Catalysed by cyclohexyl-isocyanide hydratase: HB780_08580.
